Pathway: Peroxisome - yeast - Fusarium pseudograminearum
KEGG pathway fpu04149
Organism: Fusarium pseudograminearum (Eukaryotes > Fungi > Ascomycetes > Sordariomycetes)
The steps and any description are KEGG's general ones. This genome's genes are matched to them by orthology.
Class: Cellular Processes > Transport and catabolism

Genes:
- FPSE_07083: hypothetical protein [K10956]
- FPSE_00807: hypothetical protein [K09481]
- FPSE_08244: hypothetical protein [K07342]
- FPSE_12233: hypothetical protein [K01551; EC 7.3.2.7, 7.3.-.-]
- FPSE_00460: hypothetical protein [K28906]
- FPSE_08966: hypothetical protein [K28907]
- FPSE_00846: hypothetical protein [K28992]
- FPSE_02254: hypothetical protein [K28992]
- FPSE_09382: hypothetical protein [K17279]
- FPSE_05587: hypothetical protein [K13335]
- FPSE_04782: hypothetical protein [K13336]
- FPSE_03113: hypothetical protein [K13337]
- FPSE_02605: hypothetical protein [K13342]
- FPSE_11285: hypothetical protein [K13341]
- FPSE_07289: hypothetical protein [K28910]
- FPSE_09655: hypothetical protein [K13343]
- FPSE_00638: hypothetical protein [K13344]
- FPSE_01555: hypothetical protein [K28901]
- FPSE_12448: hypothetical protein [K06664; EC 2.3.2.27, 2.3.2.36]
- FPSE_02704: hypothetical protein [K13346; EC 2.3.2.27]
- FPSE_02289: hypothetical protein [K13345]
- FPSE_11808: hypothetical protein [K10689; EC 2.3.2.23]
- FPSE_02677: hypothetical protein [K13338; EC 3.6.4.-]
- FPSE_06187: hypothetical protein [K13339; EC 3.6.4.-]
- FPSE_04578: hypothetical protein [K13352]
- FPSE_09675: hypothetical protein [K13352]
- FPSE_07176: hypothetical protein [K17969]
- FPSE_05881: hypothetical protein [K17970]
- FPSE_03356: hypothetical protein [K17065; EC 3.6.5.5]
- FPSE_00133: hypothetical protein [K06030; EC 3.6.5.-]
- FPSE_09082: hypothetical protein [K17775]
- FPSE_04694: hypothetical protein [K01897; EC 6.2.1.3]
- FPSE_06422: hypothetical protein [K01897; EC 6.2.1.3]
- FPSE_08535: hypothetical protein [K01897; EC 6.2.1.3]
- FPSE_03840: hypothetical protein [K00232; EC 1.3.3.6]
- FPSE_05924: hypothetical protein [K14729; EC 4.2.1.-, 1.1.1.-]
- FPSE_08745: hypothetical protein [K07513; EC 2.3.1.16]
- FPSE_09520: hypothetical protein [K07513; EC 2.3.1.16]
- FPSE_10745: hypothetical protein [K07513; EC 2.3.1.16]
- FPSE_00230: hypothetical protein [K03781; EC 1.11.1.6]
- FPSE_01657: hypothetical protein [K03781; EC 1.11.1.6]
- FPSE_01702: hypothetical protein [K03781; EC 1.11.1.6]
- FPSE_06296: hypothetical protein [K03781; EC 1.11.1.6]
- FPSE_06667: hypothetical protein [K03781; EC 1.11.1.6]
- FPSE_09079: hypothetical protein [K03781; EC 1.11.1.6]
- FPSE_06142: hypothetical protein [K13239; EC 5.3.3.8]
- FPSE_10116: hypothetical protein [K13239; EC 5.3.3.8]
- FPSE_00069: hypothetical protein [K13237; EC 1.3.1.124]
- FPSE_09142: hypothetical protein [K00624; EC 2.3.1.7]
- FPSE_11612: hypothetical protein [K00624; EC 2.3.1.7]
- FPSE_01206: hypothetical protein [K22133; EC 6.2.1.8]
- FPSE_01223: hypothetical protein [K00031; EC 1.1.1.42]
- FPSE_07967: hypothetical protein [K28998; EC 3.1.1.1]
- FPSE_03769: hypothetical protein [K01647; EC 2.3.3.1]
- FPSE_08532: hypothetical protein [K01647; EC 2.3.3.1]
- FPSE_01945: hypothetical protein [K00026; EC 1.1.1.37]
- FPSE_08625: hypothetical protein [K00026; EC 1.1.1.37]
- FPSE_11725: hypothetical protein [K01638; EC 2.3.3.9]
- FPSE_01045: hypothetical protein [K14454; EC 2.6.1.1]
- FPSE_02889: hypothetical protein [K14454; EC 2.6.1.1]
- FPSE_09331: hypothetical protein [K14454; EC 2.6.1.1]
- FPSE_06063: hypothetical protein [K01705; EC 4.2.1.36]
- FPSE_08561: hypothetical protein [K00486; EC 1.14.13.9]
- FPSE_05399: hypothetical protein [K28999]
- CBL1 (FPSE_09151): CBL1 [K01760; EC 4.4.1.13]
- FPSE_04911: hypothetical protein [K00006; EC 1.1.1.8]
- FPSE_10909: hypothetical protein [K00383; EC 1.8.1.7]
- FPSE_04292: hypothetical protein [K29001; EC 1.8.5.1, 2.5.1.18]
- FPSE_09935: hypothetical protein [K29001; EC 1.8.5.1, 2.5.1.18]
- FPSE_00193: hypothetical protein [K06944; EC 3.6.5.-]
- FPSE_11456: hypothetical protein [K12200]
- FPSE_00809: hypothetical protein [K15628; EC 7.6.2.4]
- FPSE_02959: hypothetical protein [K15628; EC 7.6.2.4]
- FPSE_08783: hypothetical protein [K13354]
- FPSE_09290: hypothetical protein [K13354]
- FPSE_09309: hypothetical protein [K13354]
- FPSE_10298: hypothetical protein [K08745; EC 6.2.1.-]
- FPSE_02708: hypothetical protein [K22138]
- FPSE_06448: hypothetical protein [K22139]
- FPSE_02951: hypothetical protein [K05863]
